A KEGG organism pathway
Organism: Porphyrobacter sp. LM 6 (Prokaryotes > Bacteria > Alphaproteobacteria > Porphyrobacter)
Derived from the reference map by orthology, which does not show that the pathway is active here.

Genes:
  BG023_1148: alpha-methylacyl-CoA racemase [K01796; EC 5.1.99.4]
  BG023_11469: long-chain acyl-CoA synthetase [K01897; EC 6.2.1.3]
  BG023_11552: long-chain acyl-CoA synthetase [K01897; EC 6.2.1.3]
  BG023_112380: NAD+ diphosphatase [K03426; EC 3.6.1.22]
  BG023_112221: isocitrate dehydrogenase (NADP) [K00031; EC 1.1.1.42]
  BG023_112526: hydroxymethylglutaryl-CoA lyase [K01640; EC 4.1.3.4]

Name of this pathway: Peroxisome - Porphyrobacter sp. LM 6
KEGG pathway porl04146
Class: Cellular Processes > Transport and catabolism
